Malonyl-CoA biosynthesis in Sinomicrobium pectinilyticum

Class: Lipid metabolism. Proteins placed by automatic annotation (unreviewed entries).

Sub-pathway: malonyl-CoA from acetyl-CoA
Step 1 of 1: biotin carboxylase (EC 6.3.4.14). Genes: accC (ED312_01770, A0A3N0F216)
  N(6)-biotinyl-L-lysyl-[protein] + hydrogencarbonate + ATP = N(6)-carboxybiotinyl-L-lysyl-[protein] + ADP + phosphate + H(+) [RHEA:13501]
Step 1 of 1: acetyl-CoA carboxytransferase (EC 2.1.3.15). Genes: accA (ED312_05170, A0A3N0ETD1), accD (ED312_00615, A0A3N0F4W8)
  N(6)-carboxybiotinyl-L-lysyl-[protein] + acetyl-CoA = N(6)-biotinyl-L-lysyl-[protein] + malonyl-CoA [RHEA:54728]

Not placed at a step:
Other members. Genes: accC (ED312_16655, A0A3N0E4K4)
